Organism: Mycolicibacterium brumae. Proteins placed by automatic annotation (unreviewed entries).

Member: tRNA (guanine(46)-N(7))-methyltransferase (EC 2.1.1.33). Genes: trmB (CQY22_002585, A0A2G5PG59)
  guanosine(46) in tRNA + S-adenosyl-L-methionine = N(7)-methylguanosine(46) in tRNA + S-adenosyl-L-homocysteine [RHEA:42708]

Pathway: N(7)-methylguanine-tRNA biosynthesis (trna modification) in Mycolicibacterium brumae.
